Nutrient uptake > transition metal homeostasis > uptake systems > chelation-based strategy > phytosiderophore biosynthesis
Arabidopsis thaliana, MapMan bin assignment (MapMan store resource 532)

Identifier: 25.4.1.2.1
Parent bin: Nutrient uptake > transition metal homeostasis > uptake systems > chelation-based strategy
Child terms with annotated genes: Nutrient uptake > transition metal homeostasis > uptake systems > chelation-based strategy > phytosiderophore biosynthesis > nicotianamine synthase (5)

Nutrient uptake > transition metal homeostasis > uptake systems > chelation-based strategy > phytosiderophore biosynthesis > nicotianamine synthase (5):
- AT4G26483 (nicotianamine synthase)
- NAS1 (nicotianamine synthase 1)
- NAS2 (nicotianamine synthase 2)
- NAS3 (nicotianamine synthase 3)
- NAS4 (nicotianamine synthase 4)
